A KEGG organism pathway
Organism: Wallemia ichthyophaga (Eukaryotes > Fungi > Basidiomycetes > Wallemiomycetes)
Genes are placed on KEGG's reference pathway by orthology. The organism may not use every step.

[Reactions]
* D-erythro-3-Methylmalate <=> 2-Oxobutanoate. 2-Oxobutanoate + CO2 + NADH + H+ <=> D-erythro-3-Methylmalate + NAD+ (R00994, EC 1.1.1.85). Catalysed by 3-isopropylmalate dehydrogenase: J056_001324.
* Pyruvate => (S)-2-Acetolactate. (S)-2-Acetolactate + CO2 <=> 2 Pyruvate (R00226, EC 2.2.1.6). Catalysed by acetolactate synthase I/II/III large subunit: J056_000137; acetolactate synthase I/III small subunit: J056_001986.

This pathway is C5-Branched dibasic acid metabolism - Wallemia ichthyophaga.
KEGG pathway wic00660
Class: Metabolism > Carbohydrate metabolism
